# Biotin metabolism - Limibacterium fermenti
KEGG pathway lfg00780
Organism: Limibacterium fermenti (Prokaryotes > Bacteria > Bacteroidota > Limibacterium)
Derived from the reference map by orthology, which does not show that the pathway is active here.
Only part of this genome's gene assignments is listed here.
Class: Metabolism > Metabolism of cofactors and vitamins

Biotin (vitamin H or vitamin B7) is the essential cofactor of biotin-dependent carboxylases, such as pyruvate carboxylase and acetyl-CoA carboxylase. Mammals cannot synthesize biotin, while in bacteria, fungi, and plants it is synthesized from pimelate thioester through different pathways. In E. coli and many organisms, pimelate thioester is derived from malonyl-ACP. The pathway starts with the methylation to malonyl-ACP methyl ester, followed by the fatty acid chain elongation cycle to form pimeloyl-ACP methyl ester, which is then demethylated to form pimeloyl-ACP. Pimeloyl-ACP is converted to biotin through the final four steps in the biotin bicyclic ring assembly, which are conserved among biotin-producing organisms. In B. subtilis, biotin is derived from pimeloyl-ACP formed by oxidative cleavage of long-chain acyl-ACPs. Some bacteria synthesize biotin from pimeloyl-CoA derived from pimelate. Biotin is covalently attached to biotin-dependent carboxylase by biotin protein ligase, also known as holocarboxylase synthase in mammals, to form an active holocarboxylase. After degradation of the biotinylated carboxylase into biocytin, it is further degraded by biotinidase to release free biotin, which is recycled in holocarboxylase synthesis. Biotin is catabolized by beta-oxidation of the valeric acid side chain or oxidation of sulfur in the heterocyclic ring.

## Reactions
- Malonyl-[acp] methyl ester => 3-Ketoglutaryl-[acp] methyl ester. Malonyl-[acp] methyl ester + Malonyl-[acyl-carrier protein] <=> 3-Ketoglutaryl-[acp] methyl ester + CO2 + Acyl-carrier protein (R10115, EC 2.3.1.179). Catalysed by 3-oxoacyl-[acyl-carrier-protein] synthase II: fabF (ABNK31_14725).
- 3-Ketoglutaryl-[acp] methyl ester => 3-Hydroxyglutaryl-[acp] methyl ester. 3-Ketoglutaryl-[acp] methyl ester + NADPH + H+ <=> 3-Hydroxyglutaryl-[acp] methyl ester + NADP+ (R10116, EC 1.1.1.100). Catalysed by 3-oxoacyl-[acyl-carrier protein] reductase: fabG (ABNK31_11085).
- Glutaryl-[acp] methyl ester => 3-Ketopimeloyl-[acp] methyl ester. Glutaryl-[acp] methyl ester + Malonyl-[acyl-carrier protein] <=> 3-Ketopimeloyl-[acp] methyl ester + CO2 + Acyl-carrier protein (R10119, EC 2.3.1.179). Catalysed by 3-oxoacyl-[acyl-carrier-protein] synthase II: fabF.
- 3-Ketopimeloyl-[acp] methyl ester => 3-Hydroxypimeloyl-[acp] methyl ester. 3-Ketopimeloyl-[acp] methyl ester + NADPH + H+ <=> 3-Hydroxypimeloyl-[acp] methyl ester + NADP+ (R10120, EC 1.1.1.100). Catalysed by 3-oxoacyl-[acyl-carrier protein] reductase: fabG.
